hspa4b
Organism: Danio rerio

Receptors in cell-cell communication lists:
1. lrp1ab: listed by ConnectomeDB2025; inferred from the human pair; PMID 27925208
2. tlr4ba: listed by ConnectomeDB2025; inferred from the human pair; PMID 27925208